One subsystem of AGORA2 Enterobacter cloacae GGT036, a genome-scale metabolic model of Enterobacter cloacae GGT036, version 2.01: 30 reactions and 21 genes.

- D-Arabinose 5-phosphate + H2O + Phosphoenolpyruvate <-> 3-Deoxy-D-manno-octulosonate 8-phosphate + phosphate in the cytosol. 3-deoxy-D-manno-octulosonic-acid 8-phosphate synthease, reversible (EC 2.5.1.55), encoded by Enterobacter_cloacae_GGT036__.RAST.CDS.2650.
- H2O + 3-Deoxy-D-manno-octulosonate 8-phosphate -> 3-Deoxy-D-manno-2-octulosonate + phosphate in the cytosol. 3-deoxy-manno-octulosonate-8-phosphatase (EC 3.1.3.45), encoded by Enterobacter_cloacae_GGT036__.RAST.CDS.4050.
- CTP + 3-Deoxy-D-manno-2-octulosonate -> CMP-3-deoxy-D-manno-octulosonate + Diphosphate in the cytosol. 3-deoxy-manno-octulosonate cytidylyltransferase (EC 2.7.7.38), encoded by Enterobacter_cloacae_GGT036__.RAST.CDS.1508.
- CMP-3-deoxy-D-manno-octulosonate + KDO-lipid IV(A) <-> CMP + H+ + KDO(2)-lipid IV(A) in the cytosol. 3-deoxy-D-manno-octulosonic acid transferase (EC 2.4.99.13), encoded by Enterobacter_cloacae_GGT036__.RAST.CDS.133.
- Dodecanoyl-ACP (n-C12:0ACP) + KDO(2)-lipid IV(A) -> acyl carrier protein + KDO(2)-lipid IV(A) with laurate in the cytosol. Endotoxin Synthesis (lauroyl transferase) (EC 2.3.1.-), encoded by Enterobacter_cloacae_GGT036__.RAST.CDS.1643 or Enterobacter_cloacae_GGT036__.RAST.CDS.2775 or Enterobacter_cloacae_GGT036__.RAST.CDS.3266 or Enterobacter_cloacae_GGT036__.RAST.CDS.2306.
- KDO(2)-lipid IV(A) with laurate + Myristoyl-ACP (n-C14:0ACP) -> acyl carrier protein + KDO(2)-lipid (A) in the cytosol. Endotoxin Synthesis (myristoyl transferase) (EC 2.3.1.-), no gene assigned.
- ADP-L-glycero-D-manno-heptose + KDO(2)-lipid (A) -> ADP + H+ + heptosyl-kdo2-lipidA in the cytosol. heptosyltransferase I (LPS core synthesis) (EC 2.4.1.-), encoded by Enterobacter_cloacae_GGT036__.RAST.CDS.142.
- ADP-L-glycero-D-manno-heptose + heptosyl-kdo2-lipidA -> ADP + H+ + heptosyl-heptosyl-kdo2-lipidA in the cytosol. heptosyltransferase II (LPS core synthesis) (EC 2.4.1.-), encoded by Enterobacter_cloacae_GGT036__.RAST.CDS.143.
- ATP + heptosyl-heptosyl-kdo2-lipidA -> ADP + H+ + phospho-heptosyl-heptosyl-kdo2-lipidA in the cytosol. LPS heptose kinase I (LPS core synthesis) (EC 2.7.1.166), no gene assigned.
- ADP-L-glycero-D-manno-heptose + phospho-heptosyl-heptosyl-kdo2-lipidA -> ADP + H+ + heptosyl-phospho-heptosyl-heptosyl-kdo2-lipidA in the cytosol. heptosyltransferase III (LPS core synthesis) (EC 2.4.1.-), encoded by Enterobacter_cloacae_GGT036__.RAST.CDS.137.
- ATP + heptosyl-phospho-heptosyl-heptosyl-kdo2-lipidA -> ADP + H+ + phospho-heptosyl-phospho-heptosyl-heptosyl-kdo2-lipidA in the cytosol. LPS heptose kinase II (LPS core synthesis) (EC 2.7.1.167), no gene assigned.
- CMP-3-deoxy-D-manno-octulosonate + phospho-heptosyl-phospho-heptosyl-heptosyl-kdo2-lipidA -> CMP + H+ + kdo-phospho-heptosyl-phospho-heptosyl-heptosyl-kdo2-lipidA in the cytosol. 3-deoxy-D-manno-octulosonic acid transferase III (LPS core biosynthesis) (EC 2.4.99.12), encoded by Enterobacter_cloacae_GGT036__.RAST.CDS.140.
- dTDP-L-rhamnose + kdo-phospho-heptosyl-phospho-heptosyl-heptosyl-kdo2-lipidA -> dTDP + H+ + inner core oligosaccharide lipid A (E coli) in the cytosol. rhamnosyltransferase I (LPS core biosynthesis) (EC 2.4.1.-), no gene assigned.
- inner core oligosaccharide lipid A (E coli) + UDPglucose -> glucosyl-inner core oligosaccharide lipid A + H+ + UDP in the cytosol. glucosyltransferase I (LPS core synthesis) (EC 2.4.1.-), encoded by Enterobacter_cloacae_GGT036__.RAST.CDS.136.
- glucosyl-inner core oligosaccharide lipid A + UDPglucose -> galactosyl-glucosyl-inner core oligosaccharide lipid A + H+ + UDP in the cytosol. galactosyltransferase I (LPS core synthesis) (EC 2.4.1.-), no gene assigned.
- galactosyl-glucosyl-inner core oligosaccharide lipid A + UDPglucose -> glucosyl-galactosyl-glucosyl-inner core oligosaccharide lipid A + H+ + UDP in the cytosol. glucosyltransferase II (LPS core synthesis) (EC 2.4.1.-), no gene assigned.
- glucosyl-galactosyl-glucosyl-inner core oligosaccharide lipid A + UDPglucose -> glucosyl-glucosyl-galactosyl-glucosyl-inner core oligosaccharide lipid A + H+ + UDP in the cytosol. glucosyltransferase III (LPS core synthesis) (EC 2.4.1.-), no gene assigned.
- ADP-L-glycero-D-manno-heptose + glucosyl-glucosyl-galactosyl-glucosyl-inner core oligosaccharide lipid A -> ADP + core oligosaccharide lipid A + H+ in the cytosol. heptosyltransferase IV (LPS core synthesis) (EC 2.4.1.56), no gene assigned.
- CMP-3-deoxy-D-manno-octulosonate + 2,3,23-Tetrakis(beta-hydroxymyristoyl)-D-glucosaminyl-1,6-beta-D-glucosamine 1,4-bisphosphate -> CMP + H+ + KDO-lipid IV(A) in the cytosol. 3-deoxy-D-manno-octulosonic acid transferase (EC 2.4.99.12), encoded by Enterobacter_cloacae_GGT036__.RAST.CDS.133.
- Sedoheptulose 7-phosphate <-> D-Glycero-D-manno-heptose 7-phosphate in the cytosol. sedoheptulose 7-phosphate isomerase (reversible) (EC 5.3.1.-), no gene assigned.
- ATP + D-Glycero-D-manno-heptose 7-phosphate -> ADP + D-Glycero-D-manno-heptose 1,7-bisphosphate + H+ in the cytosol. D-glycero-D-manno-heptose 7-phosphate kinase (EC 2.7.1.167, 2.7.7.70), no gene assigned.
- D-Glycero-D-manno-heptose 1,7-bisphosphate + H2O -> D-Glycero-D-manno-heptose 1-phosphate + phosphate in the cytosol. D-glycero-D-manno-heptose 1,7-bisphosphate phosphatase (EC 3.1.3.82, 3.1.3.83), encoded by Enterobacter_cloacae_GGT036__.RAST.CDS.845.
- ATP + D-Glycero-D-manno-heptose 1-phosphate + H+ -> ADP-D-glycero-D-manno-heptose + Diphosphate in the cytosol. D-glycero-D-manno-hepose 1-phosphate adenyltransferase (EC 2.7.1.167, 2.7.7.70), no gene assigned.
- ADP-D-glycero-D-manno-heptose -> ADP-L-glycero-D-manno-heptose in the cytosol. ADP-D-glycero-D-manno-heptose epimerase (EC 5.1.3.20), encoded by Enterobacter_cloacae_GGT036__.RAST.CDS.144.
- dTDP-4-dehydro-6-deoxy-L-mannose(2-) + H+ + NADPH <-> dTDP-L-rhamnose + NADP+ in the cytosol. dTDP-4-dehydrorhamnose reductase, reversible (EC 1.1.1.133), encoded by Enterobacter_cloacae_GGT036__.RAST.CDS.3011.
- H2O + UDP-3-O-(3-hydroxytetradecanoyl)-N-acetylglucosamine -> Acetate + UDP-3-O-(3-hydroxytetradecanoyl)-D-glucosamine in the cytosol. UDP-3-O-acetylglucosamine deacetylase (EC 3.5.1.108), encoded by Enterobacter_cloacae_GGT036__.RAST.CDS.741.
- (R)-3-Hydroxytetradecanoyl-[acyl-carrier protein] + UDP-3-O-(3-hydroxytetradecanoyl)-D-glucosamine -> acyl carrier protein + H+ + UDP-2,3-bis(3-hydroxytetradecanoyl)glucosamine in the cytosol. UDP-3-O-(3-hydroxymyristoyl)glucosamine acyltransferase (EC 2.3.1.191), encoded by Enterobacter_cloacae_GGT036__.RAST.CDS.824.
- 2,3-Bis(3-hydroxytetradecanoyl)-beta-D-glucosaminyl 1-phosphate + UDP-2,3-bis(3-hydroxytetradecanoyl)glucosamine -> H+ + Lipid A Disaccharide + UDP in the cytosol. Lipid A disaccaride synthase (EC 2.4.1.182), encoded by Enterobacter_cloacae_GGT036__.RAST.CDS.827.
- ATP + Lipid A Disaccharide -> ADP + H+ + 2,3,23-Tetrakis(beta-hydroxymyristoyl)-D-glucosaminyl-1,6-beta-D-glucosamine 1,4-bisphosphate in the cytosol. Tetraacyldisaccharide 4kinase (EC 2.7.1.130), encoded by Enterobacter_cloacae_GGT036__.RAST.CDS.1505.
- H2O + UDP-2,3-bis(3-hydroxytetradecanoyl)glucosamine -> 2 H+ + 2,3-Bis(3-hydroxytetradecanoyl)-beta-D-glucosaminyl 1-phosphate + UMP in the cytosol. UDP-sugar hydrolase (EC 3.6.1.45), encoded by Enterobacter_cloacae_GGT036__.RAST.CDS.1102.

Genes: Enterobacter_cloacae_GGT036__.RAST.CDS.144, Enterobacter_cloacae_GGT036__.RAST.CDS.133, Enterobacter_cloacae_GGT036__.RAST.CDS.1643, Enterobacter_cloacae_GGT036__.RAST.CDS.2775, Enterobacter_cloacae_GGT036__.RAST.CDS.3266, Enterobacter_cloacae_GGT036__.RAST.CDS.2306, Enterobacter_cloacae_GGT036__.RAST.CDS.136, Enterobacter_cloacae_GGT036__.RAST.CDS.845, Enterobacter_cloacae_GGT036__.RAST.CDS.142, Enterobacter_cloacae_GGT036__.RAST.CDS.143, Enterobacter_cloacae_GGT036__.RAST.CDS.137, Enterobacter_cloacae_GGT036__.RAST.CDS.1508, Enterobacter_cloacae_GGT036__.RAST.CDS.4050, Enterobacter_cloacae_GGT036__.RAST.CDS.2650, Enterobacter_cloacae_GGT036__.RAST.CDS.827, Enterobacter_cloacae_GGT036__.RAST.CDS.140, Enterobacter_cloacae_GGT036__.RAST.CDS.3011, Enterobacter_cloacae_GGT036__.RAST.CDS.1505, Enterobacter_cloacae_GGT036__.RAST.CDS.824, Enterobacter_cloacae_GGT036__.RAST.CDS.741, Enterobacter_cloacae_GGT036__.RAST.CDS.1102

Subsystem: Lipopolysaccharide biosynthesis